Organism: Canis lupus familiaris

Receptors in cell-cell communication lists:
- PTPRS: listed by ConnectomeDB2025; inferred from the human pair; PMID 21262467

Ligand: NTRK3